One subsystem of Path2Models BMID000000142829, a genome-scale metabolic model of Methanosaeta harundinacea (strain 6Ac): 25 reactions and 11 genes.
The model assigns no subsystems; reactions are grouped by the KEGG pathway of their KEGG reaction, so a group may be only a fragment of its pathway. Arrows are two-way because the pipeline did not curate directions.

reaction | equation | compartment | EC | gene rule | PMID
R03898 | H2O + citraconate(2-) <-> D-erythro-3-methylmalate(2-) | intracellular | 4.2.1.35 | MHAR_RS11440 [Mhar_2250] or MHAR_RS12185 [Mhar_2395] | -
(2R,3S)-3-methylmalate:NAD+ oxidoreductase | NADH(2-) + CO(2) + 2-oxobutanoate <-> D-erythro-3-methylmalate(2-) + NAD(+) | intracellular | 1.1.1.85, 1.1.1.n5 | MHAR_RS01940 [Mhar_0378] | -
3-Isopropylmalate:NAD+ oxidoreductase | H(+) + NADH(2-) + (2S)-2-isopropyl-3-oxosuccinate(2-) <-> NAD(+) + (2R,3S)-3-isopropylmalate(2-) | intracellular | 1.1.1.85 | MHAR_RS01940 [Mhar_0378] | -
3-Isopropylmalate hydro-lyase | (2R,3S)-3-isopropylmalate(2-) <-> 2-isopropylmaleate(2-) + H2O | intracellular | 4.2.1.33 | MHAR_RS11440 [Mhar_2250] or MHAR_RS12185 [Mhar_2395] | -
2-Isopropylmalate hydro-lyase | (2S)-2-isopropylmalate(2-) <-> 2-isopropylmaleate(2-) + H2O | intracellular | 4.2.1.33 | MHAR_RS11440 [Mhar_2250] or MHAR_RS12185 [Mhar_2395] | -
L-leucine:NAD+ oxidoreductase (deaminating) | H(+) + NADH(2-) + NH4(+) + 4-methyl-2-oxopentanoate <-> L-leucine zwitterion + H2O + NAD(+) | intracellular | 1.4.1.9 | ilvE [Mhar_1383] | -
L-Leucine:2-oxoglutarate aminotransferase | 4-methyl-2-oxopentanoate + L-glutamate <-> L-leucine zwitterion + 2-oxoglutarate | intracellular | 2.6.1.42, 2.6.1.6, 2.6.1.67 | ilvE [Mhar_1383] | -
L-Valine:2-oxoglutarate aminotransferase | 3-methyl-2-oxobutanoate + L-glutamate <-> L-valine zwitterion + 2-oxoglutarate | intracellular | 2.6.1.42, 2.6.1.6 | ilvE [Mhar_1383] | -
L-Isoleucine:2-oxoglutarate aminotransferase | 2-oxoglutarate + L-isoleucine zwitterion <-> (S)-3-methyl-2-oxovalerate + L-glutamate | intracellular | 2.6.1.42, 2.6.1.67 | ilvE [Mhar_1383] | -
(R)-2,3-Dihydroxy-3-methylpentanoate hydro-lyase | H2O + (S)-3-methyl-2-oxovalerate <-> (2R,3R)-2,3-dihydroxy-3-methylpentanoate | intracellular | 4.2.1.9 | ilvD [Mhar_0558] | -
(R)-2,3-Dihydroxy-3-methylpentanoate:NADP+ oxidoreductase (isomerizing) | H(+) + (R)-3-hydroxy-3-methyl-2-oxopentanoate + NADPH <-> (2R,3R)-2,3-dihydroxy-3-methylpentanoate + NADP(+) | intracellular | 1.1.1.86 | ilvC [Mhar_1019] | -
(R)-2,3-Dihydroxy-3-methylbutanoate:NADP+ oxidoreductase (isomerizing) | H(+) + 3-hydroxy-3-methyl-2-oxobutanoate + NADPH <-> NADP(+) + 2,3-dihydroxy-3-methylbutanoate | intracellular | 1.1.1.86 | ilvC [Mhar_1019] | -
2,3-Dihydroxy-3-methylbutanoate hydro-lyase | 2,3-dihydroxy-3-methylbutanoate <-> H2O + 3-methyl-2-oxobutanoate | intracellular | 4.2.1.9 | ilvD [Mhar_0558] | -
acetyl-CoA:3-methyl-2-oxobutanoate C-acetyltransferase (thioester-hydrolysing, carboxymethyl-forming) | H2O + acetyl-CoA(4-) + 3-methyl-2-oxobutanoate <-> H(+) + CoA + (2S)-2-isopropylmalate(2-) | intracellular | 2.3.3.13, 4.1.3.12 | MHAR_RS09195 [Mhar_1803] | -
L-Valine:pyruvate aminotransferase | 3-methyl-2-oxobutanoate + L-alanine zwitterion <-> L-valine zwitterion + pyruvate | intracellular | 2.6.1.66 | ilvE [Mhar_1383] | -
R07399 | H2O + acetyl-CoA(4-) + pyruvate <-> H(+) + CoA + D-citramalate(2-) | intracellular | 2.3.1.182 | MHAR_RS05230 [Mhar_1016] | -
(R)-2-Methylmalate hydro-lyase | H2O + citraconate(2-) <-> D-citramalate(2-) | intracellular | 4.2.1.35 | MHAR_RS11440 [Mhar_2250] or MHAR_RS12185 [Mhar_2395] | -
pyruvate:2-oxobutanoate acetaldehydetransferase (decarboxylating) | H(+) + 2-oxobutanoate + pyruvate <-> (S)-2-hydroxy-2-ethyl-3-oxobutanoate + CO(2) | intracellular | 2.2.1.6, 4.1.3.18 | MHAR_RS05235 [Mhar_1017] or ilvN [Mhar_1018] | -
(S)-2-Aceto-2-hydroxybutanoate:NADP+ oxidoreductase (isomerizing) | (S)-2-hydroxy-2-ethyl-3-oxobutanoate <-> (R)-3-hydroxy-3-methyl-2-oxopentanoate | intracellular | 1.1.1.86, 5.4.99.3 | ilvC [Mhar_1019] | -
pyruvate:pyruvate acetaldehydetransferase (decarboxylating) | H(+) + 2 pyruvate <-> CO(2) + 2-acetyllactate | intracellular | 2.2.1.6, 4.1.3.18 | MHAR_RS05235 [Mhar_1017] or ilvN [Mhar_1018] | -
2-Acetolactate methylmutase | 3-hydroxy-3-methyl-2-oxobutanoate <-> 2-acetyllactate | intracellular | 1.1.1.86, 5.4.99.3 | ilvC [Mhar_1019] | -
R01652 | H(+) + (2S)-2-isopropyl-3-oxosuccinate(2-) <-> CO(2) + 4-methyl-2-oxopentanoate | intracellular | 1.1.1.85 | MHAR_RS01940 [Mhar_0378] | -
L-Valine:NAD+ oxidoreductase(deaminating) | H(+) + NADH(2-) + NH4(+) + 3-methyl-2-oxobutanoate <-> L-valine zwitterion + H2O + NAD(+) | intracellular | 1.4.1.23, 1.4.1.9 | ilvE [Mhar_1383] | -
L-Isoleucine:NAD+ oxidoreductase(deaminating) | H2O + L-isoleucine zwitterion + NAD(+) <-> H(+) + NADH(2-) + NH4(+) + (S)-3-methyl-2-oxovalerate | intracellular | 1.4.1.9 | ilvE [Mhar_1383] | -
L-threonine ammonia-lyase (2-oxobutanoate-forming) | NH4(+) + 2-oxobutanoate <-> L-threonine zwitterion | intracellular | 4.3.1.19 | ilvA [Mhar_1317] | -

Genes: ilvA, ilvE, MHAR_RS05230, MHAR_RS11440, MHAR_RS12185, MHAR_RS01940, ilvC, MHAR_RS09195, ilvD, MHAR_RS05235, ilvN

Subsystem: Valine, leucine and isoleucine biosynthesis